Regulon: Vang11g05230 targets
Species: Vigna angularis
Database: PlantRegMap
Method: promoter motif matches that lie in conserved elements or pass the FunTFBS conservation filter

Targets with a functional binding site (FunTFBS) (26):
Vang0148s00270 Vang0070s00030 Vang0190s00010 Vang03g06240 Vang0963s00010 Vang0004ss00180 Vang0380s00020 Vang01g13350 Vang06g23630 Vang0010ss02630 Vang04g12320 Vang11g04850 Vang02g10600 Vang08g03510 Vang03g05250 Vang04g05750 Vang0963s00030 Vang10g03900 Vang0045ss00960 Vang01g06030 Vang06g13760 Vang0076s00510 Vang01g06920 Vang0557s00020 Vang0530s00030
Vang11g07030

Targets with a motif in a conserved element (186):
Vang0706s00050, Vang09g00980, Vang06g00310, Vang06g14390, Vang07g07340, Vang06g07220, Vang09g05180, Vang04g06990, Vang05g07130, Vang0148s00170, Vang0613s00040, Vang0751s00020, Vang11g13150, Vang0032ss02170, Vang09g01420, Vang04g12280, Vang02g07340, Vang0145s00430, Vang0697s00060, Vang11g07510, Vang06g15110, Vang0718s00030, Vang04g15230, Vang0238s00050, Vang10g05940,
Vang11g19000, Vang0543s00010, Vang08g06900, Vang0070s00460, Vang05g00690, Vang0013ss00980, Vang07g04580, Vang03g00580, Vang0021ss02460, Vang09g07120, Vang05g02180, Vang0505s00150, Vang0069ss02210, Vang0022ss01420, Vang04g05330, Vang10g03310, Vang06g13380, Vang11g04240, Vang01g07670, Vang01g06510, Vang03g04960, Vang09g01090, Vang0172s00040, Vang01g18990, Vang0084s00480,
Vang06g00170, Vang0198s00110, Vang06g04960, Vang08g02050, Vang03g10040, Vang0184s00070, Vang0029ss00290, Vang05g09650, Vang0062ss00740, Vang07g07460, Vang06g18470, Vang11g14660, Vang08g05840, Vang05g05960, Vang05g02020, Vang04g01640, Vang11g10130, Vang11g11700, Vang09g03550, Vang0304s00150, Vang07g00460, Vang01g00400, Vang03g06770, Vang02g02000, Vang0051s00460,
Vang0071ss00560, Vang07g05780, Vang11g16400, Vang08g03910, Vang0260s00220, Vang01g08130, Vang05g07420, Vang06g08110, Vang03g11670, Vang0058ss00110, Vang0878s00010, Vang0057ss01980, Vang05g06080, Vang03g02380, Vang06g24060, Vang0387s00360, Vang0174s00170, Vang06g18500, Vang0069ss01860, Vang01g06000, Vang0182s00520, Vang0182s00660, Vang0005s01530, Vang0022ss04420, Vang0345s00110,
Vang06g23310, Vang03g13190, Vang0002ss00180, Vang06g16080, Vang09g05700, Vang0490s00100, Vang07g07930, Vang06g01720, Vang09g07130, Vang01g15210, Vang02g03620, Vang0509s00040, Vang0478s00080, Vang07g04020, Vang05g07670, Vang06g23580, Vang03g01990, Vang0164s00040, Vang01g02240, Vang0789s00030, Vang09g00770, Vang08g03310, Vang01g06310, Vang06g04490, Vang0033ss01200,
Vang08g00200, Vang0026ss00070, Vang03g10460, Vang11g11910, Vang07g04220, Vang03g12650, Vang10g01250, Vang03g07140, Vang03g01860, Vang07g01720, Vang01g00170, Vang0013ss00960, Vang11g08990, Vang06g25780, Vang03g08490, Vang0633s00010, Vang0063ss00890, Vang06g25310, Vang0278s00100, Vang0263s00050, Vang02g11430, Vang0174s00430, Vang05g10670, Vang03g09220, Vang02g08970,
Vang11g04980, Vang05g07370, Vang06g04480, Vang11g17420, Vang02g01990, Vang01g05260, Vang01g10490, Vang06g16910, Vang06g10280, Vang0182s00470, Vang06g12600, Vang0032ss02430, Vang0058ss00720, Vang0069ss01880, Vang05g03930, Vang02g06350, Vang09g06330, Vang03g09470, Vang11g11940, Vang04g08350, Vang0010ss02890, Vang05g03250, Vang0010ss01980, Vang02g10360, Vang0057ss00940,
Vang09g03320, Vang0176s00130, Vang0084s00050, Vang06g15760, Vang0179s00120, Vang06g10750, Vang05g10360, Vang06g05740, Vang0669s00030, Vang02g09080, Vang0032ss01770
